Biotin biosynthesis in Chitinimonas arctica R3-44

Genome GCF_007431345.1 (Betaproteobacteria); 7 of 8 orthologous groups present.

- UbiE, Ubiquinone/menaquinone biosynthesis C-methylase UbiE/MenG (COG2226): FNU76_RS05375 (WP_143856753.1, 243 aa), FNU76_RS07145 (WP_144277548.1, 310 aa), FNU76_RS07780 (WP_144277666.1, 244 aa), FNU76_RS08850 (WP_144277857.1, 244 aa), FNU76_RS13325 (WP_144278658.1, 205 aa), FNU76_RS14560 (WP_308418553.1, 220 aa), FNU76_RS14875 (WP_144278931.1, 249 aa), FNU76_RS19845 (WP_144279811.1, 249 aa), FNU76_RS22560 (WP_144280293.1, 235 aa)
- CypX, Cytochrome P450 (COG2124; EC 1.14.14.46): FNU76_RS17870 (WP_144279449.1, 468 aa)
- BioF, 7-keto-8-aminopelargonate synthetase (COG0156; EC 2.3.1.47): FNU76_RS06135 (WP_143856890.1, 633 aa), FNU76_RS13720 (WP_223879016.1, 385 aa), FNU76_RS19730 (WP_144279788.1, 400 aa)
- BioA, Adenosylmethionine-8-amino-7-oxononanoate aminotransferase (COG0161; EC 2.6.1.62): FNU76_RS09390 (WP_144277961.1, 439 aa), FNU76_RS16015 (WP_144279122.1, 448 aa), FNU76_RS16210 (WP_144279154.1, 476 aa)
- BioD, Dethiobiotin synthetase (COG0132; EC 6.3.3.3): FNU76_RS14565 (WP_144278872.1, 230 aa)
- BioB, Biotin synthase (COG0502; EC 2.8.1.6): FNU76_RS17645 (WP_223879372.1, 316 aa)
- BirA2, Biotin-protein ligase (COG0340; EC 6.3.4.15): FNU76_RS09365 (WP_144277957.1, 323 aa)
Not found in this genome: BioW (COG1424)
